Organism: Helicobacter marmotae. Proteins placed by automatic annotation (unreviewed entries).

Member: acyl phosphate:glycerol-3-phosphate acyltransferase (EC 2.3.1.275). Genes: plsY (CQA63_05580, A0A3D8I3K2)
  an acyl phosphate + sn-glycerol 3-phosphate = a 1-acyl-sn-glycero-3-phosphate + phosphate [RHEA:34075]
Member: phosphate acyltransferase (EC 2.3.1.274). Genes: plsX (CQA63_00975, A0A3D8I7J3)
  a fatty acyl-[ACP] + phosphate = an acyl phosphate + holo-[ACP] [RHEA:42292]

Pathway: phospholipid metabolism (lipid metabolism) in Helicobacter marmotae.
